2-deoxy-D-ribose 1-phosphate degradation in Gilliamella apicola

Class: Carbohydrate degradation. Proteins placed by automatic annotation (unreviewed entries).

Sub-pathway: D-glyceraldehyde 3-phosphate and acetaldehyde from 2-deoxy-alpha-D-ribose 1-phosphate
Step 2 of 2: deoxyribose-phosphate aldolase (EC 4.1.2.4). Genes: deoC (DKK70_12495, A0A2V4DZJ4), deoC (DKK70_15120, A0A2V4E588), deoC (DKK70_05720, A0A2V4E8E9)
  2-deoxy-D-ribose 5-phosphate = D-glyceraldehyde 3-phosphate + acetaldehyde [RHEA:12821]
